Organism: Canis lupus familiaris

Receptors in cell-cell communication lists:
- CELSR3: listed by ConnectomeDB2025; inferred from the human pair; PMID 30758284
- NRXN1: listed by ConnectomeDB2025; inferred from the human pair; PMID 25157101
- NRXN2: listed by ConnectomeDB2025; inferred from the human pair; PMID 11470830
- NRXN3: listed by ConnectomeDB2025; inferred from the human pair; PMID 36997523

Ligand: DAG1
Protein name: Dystroglycan 1